evm.TU.supercontig_798.1 targets
Carica papaya, PlantRegMap

Method: promoter scan with the factor's binding motif, no further support

Genes with the motif in their promoter (193):
evm.TU.contig_31881, evm.TU.contig_33695, evm.TU.contig_34075, evm.TU.contig_34171, evm.TU.contig_36552, evm.TU.contig_40955, evm.TU.contig_41516, evm.TU.contig_43368, evm.TU.contig_44204, evm.TU.contig_44357, evm.TU.contig_47084, evm.TU.supercontig_0.11, evm.TU.supercontig_1.45, evm.TU.supercontig_1.61, evm.TU.supercontig_10.4, evm.TU.supercontig_10.69, evm.TU.supercontig_10.99, evm.TU.supercontig_102.17, evm.TU.supercontig_108.38, evm.TU.supercontig_11.158, evm.TU.supercontig_110.10, evm.TU.supercontig_111.31, evm.TU.supercontig_116.41, evm.TU.supercontig_116.67, evm.TU.supercontig_117.10,
evm.TU.supercontig_119.46, evm.TU.supercontig_12.120, evm.TU.supercontig_12.81, evm.TU.supercontig_12.82, evm.TU.supercontig_120.1, evm.TU.supercontig_120.27, evm.TU.supercontig_122.20, evm.TU.supercontig_124.49, evm.TU.supercontig_1258.1, evm.TU.supercontig_129.20, evm.TU.supercontig_131.28, evm.TU.supercontig_132.30, evm.TU.supercontig_133.8, evm.TU.supercontig_139.65, evm.TU.supercontig_1414.3, evm.TU.supercontig_142.44, evm.TU.supercontig_1494.2, evm.TU.supercontig_15.12, evm.TU.supercontig_15.88, evm.TU.supercontig_157.34, evm.TU.supercontig_162.32, evm.TU.supercontig_164.11, evm.TU.supercontig_17.238, evm.TU.supercontig_1711.1, evm.TU.supercontig_1711.2,
evm.TU.supercontig_177.13, evm.TU.supercontig_178.3, evm.TU.supercontig_179.17, evm.TU.supercontig_179.37, evm.TU.supercontig_18.5, evm.TU.supercontig_183.13, evm.TU.supercontig_185.12, evm.TU.supercontig_188.6, evm.TU.supercontig_1884.2, evm.TU.supercontig_1889.2, evm.TU.supercontig_189.25, evm.TU.supercontig_19.146, evm.TU.supercontig_19.270, evm.TU.supercontig_191.15, evm.TU.supercontig_1993.2, evm.TU.supercontig_2.127, evm.TU.supercontig_2.298, evm.TU.supercontig_2.438, evm.TU.supercontig_20.103, evm.TU.supercontig_20.104, evm.TU.supercontig_20.214, evm.TU.supercontig_20.29, evm.TU.supercontig_203.3, evm.TU.supercontig_205.30, evm.TU.supercontig_208.7,
evm.TU.supercontig_209.22, evm.TU.supercontig_21.126, evm.TU.supercontig_21.88, evm.TU.supercontig_211.33, evm.TU.supercontig_2136.1, evm.TU.supercontig_214.12, evm.TU.supercontig_221.21, evm.TU.supercontig_228.12, evm.TU.supercontig_23.123, evm.TU.supercontig_232.9, evm.TU.supercontig_24.46, evm.TU.supercontig_245.2, evm.TU.supercontig_247.1, evm.TU.supercontig_247.4, evm.TU.supercontig_248.4, evm.TU.supercontig_248.6, evm.TU.supercontig_25.151, evm.TU.supercontig_25.183, evm.TU.supercontig_271.2, evm.TU.supercontig_28.149, evm.TU.supercontig_29.132, evm.TU.supercontig_29.148, evm.TU.supercontig_3.133, evm.TU.supercontig_3.143, evm.TU.supercontig_3.384,
evm.TU.supercontig_3.474, evm.TU.supercontig_3.99, evm.TU.supercontig_305.3, evm.TU.supercontig_305.7, evm.TU.supercontig_3051.1, evm.TU.supercontig_33.106, evm.TU.supercontig_33.111, evm.TU.supercontig_33.133, evm.TU.supercontig_337.2, evm.TU.supercontig_34.60, evm.TU.supercontig_35.40, evm.TU.supercontig_350.7, evm.TU.supercontig_36.33, evm.TU.supercontig_369.6, evm.TU.supercontig_37.146, evm.TU.supercontig_37.203, evm.TU.supercontig_37.31, evm.TU.supercontig_37.48, evm.TU.supercontig_38.69, evm.TU.supercontig_4.131, evm.TU.supercontig_4.195, evm.TU.supercontig_4.203, evm.TU.supercontig_40.73, evm.TU.supercontig_41.44, evm.TU.supercontig_42.112,
evm.TU.supercontig_4309.1, evm.TU.supercontig_44.24, evm.TU.supercontig_46.187, evm.TU.supercontig_46.89, evm.TU.supercontig_47.49, evm.TU.supercontig_48.12, evm.TU.supercontig_48.13, evm.TU.supercontig_485.3, evm.TU.supercontig_49.6, evm.TU.supercontig_49.68, evm.TU.supercontig_5.322, evm.TU.supercontig_5.40, evm.TU.supercontig_50.155, evm.TU.supercontig_50.167, evm.TU.supercontig_50.69, evm.TU.supercontig_50.9, evm.TU.supercontig_53.168, evm.TU.supercontig_532.5, evm.TU.supercontig_54.25, evm.TU.supercontig_54.85, evm.TU.supercontig_55.136, evm.TU.supercontig_573.2, evm.TU.supercontig_581.1, evm.TU.supercontig_586.3, evm.TU.supercontig_59.64,
evm.TU.supercontig_6.101, evm.TU.supercontig_6.129, evm.TU.supercontig_6.312, evm.TU.supercontig_6.414, evm.TU.supercontig_6.90, evm.TU.supercontig_60.97, evm.TU.supercontig_62.13, evm.TU.supercontig_62.161, evm.TU.supercontig_62.81, evm.TU.supercontig_64.128, evm.TU.supercontig_66.54, evm.TU.supercontig_69.14, evm.TU.supercontig_69.42, evm.TU.supercontig_7.153, evm.TU.supercontig_7.67, evm.TU.supercontig_71.11, evm.TU.supercontig_71.42, evm.TU.supercontig_72.18, evm.TU.supercontig_75.15, evm.TU.supercontig_76.41, evm.TU.supercontig_77.29, evm.TU.supercontig_78.91, evm.TU.supercontig_794.1, evm.TU.supercontig_8.183, evm.TU.supercontig_8.44,
evm.TU.supercontig_80.48, evm.TU.supercontig_852.2, evm.TU.supercontig_86.27, evm.TU.supercontig_863.2, evm.TU.supercontig_87.46, evm.TU.supercontig_89.49, evm.TU.supercontig_9.300, evm.TU.supercontig_9.40, evm.TU.supercontig_909.1, evm.TU.supercontig_91.67, evm.TU.supercontig_938.2, evm.TU.supercontig_94.12, evm.TU.supercontig_968.2, evm.TU.supercontig_97.95, evm.TU.supercontig_993.1, gevm.TU.contig_29746.2, gevm.TU.contig_30480.1, gevm.TU.contig_31444.2
